Pyridoxal 5'-phosphate salvage in Actinophytocola xinjiangensis

Class: Cofactor metabolism. Proteins placed by automatic annotation (unreviewed entries).

Sub-pathway: pyridoxal 5'-phosphate from pyridoxine 5'-phosphate
Step 1 of 1: pyridoxal 5'-phosphate synthase (EC 1.4.3.5). Genes: pdxH (BLA60_19160, A0A7Z0WKR8)
  pyridoxine 5'-phosphate + O2 = pyridoxal 5'-phosphate + H2O2 [RHEA:15149]
  pyridoxamine 5'-phosphate + O2 + H2O = pyridoxal 5'-phosphate + H2O2 + NH4(+) [RHEA:15817]
